# Starch and sucrose metabolism - Leptotrichia sp. oral taxon 498
KEGG pathway leq00500
Organism: Leptotrichia sp. oral taxon 498 (Prokaryotes > Bacteria > Fusobacteriota > Leptotrichia)
The steps and any description are KEGG's general ones. This genome's genes are matched to them by orthology.
Class: Metabolism > Carbohydrate metabolism

Glycogen biosynthesis, glucose-1P => glycogen/starch (module M00854, complete in this genome)
1. D-Glucose 1-phosphate => UDP-glucose. UTP + D-Glucose 1-phosphate <=> Diphosphate + UDP-glucose (R00289, EC 2.7.7.9). Catalysed by UTP--glucose-1-phosphate uridylyltransferase: BCB68_03550, BCB68_08705.
2. UDP-glucose => Amylose. Reaction R00292. No gene is listed for this step.
3. From the substrate of step 1: D-Glucose 1-phosphate => ADP-glucose. ATP + D-Glucose 1-phosphate <=> Diphosphate + ADP-glucose (R00948, EC 2.7.7.27). Catalysed by glucose-1-phosphate adenylyltransferase: BCB68_06890.
4. ADP-glucose => Amylose. ADP-glucose + Amylose <=> ADP + Amylose (R02421, EC 2.4.1.21). Catalysed by starch synthase: BCB68_06895.
5. Amylose <=> Starch (R02110, EC 2.4.1.18). Catalysed by 1,4-alpha-glucan branching enzyme: BCB68_01835.

Glycogen degradation, glycogen => glucose-6P (module M00855, partly present)
1. Starch => D-Glucose 1-phosphate. Starch + Orthophosphate <=> Amylose + D-Glucose 1-phosphate (R02111, EC 2.4.1.1). Catalysed by glycogen phosphorylase: BCB68_04935; 4-alpha-glucanotransferase: BCB68_08265.
2. D-Glucose 1-phosphate <=> D-Glucose 6-phosphate (R08639, EC 5.4.2.2). Catalysed by phosphoglucomutase: BCB68_04680.

Further reactions
  D-Glucose => D-Glucose 6-phosphate. ATP + D-Glucose <=> ADP + D-Glucose 6-phosphate (R00299, EC 2.7.1.2). Catalysed by glucokinase: BCB68_08055.
  D-Glucose 6-phosphate <=> D-Fructose 6-phosphate (R00771, EC 5.3.1.9). Catalysed by glucose-6-phosphate isomerase: BCB68_04385.
  alpha,alpha'-Trehalose 6-phosphate => D-Glucose + D-Glucose 6-phosphate. H2O + alpha,alpha'-Trehalose 6-phosphate <=> D-Glucose + D-Glucose 6-phosphate (R00837, EC 3.2.1.122, 3.2.1.93). Catalysed by trehalose-6-phosphate hydrolase: BCB68_04910; maltose-6'-phosphate glucosidase: BCB68_08285.
  alpha,alpha-Trehalose => alpha,alpha'-Trehalose 6-phosphate. alpha,alpha-Trehalose + Protein N(pi)-phospho-L-histidine <=> alpha,alpha'-Trehalose 6-phosphate + Protein histidine (R02780, EC 2.7.1.201). Catalysed by sugar PTS system EIIA component: BCB68_10070.
  Cellobiose => 6-Phospho-beta-D-glucosyl-(1,4)-D-glucose. Protein N(pi)-phospho-L-histidine + Cellobiose <=> Protein histidine + 6-Phospho-beta-D-glucosyl-(1,4)-D-glucose (R11172, EC 2.7.1.205). Catalysed by cellobiose PTS system EIIA component: BCB68_02355; cellobiose PTS system EIIB component: BCB68_02350; cellobiose PTS system EIIC component: BCB68_02345.
  6-Phospho-beta-D-glucosyl-(1,4)-D-glucose => D-Glucose 6-phosphate + D-Glucose. 6-Phospho-beta-D-glucosyl-(1,4)-D-glucose + H2O <=> D-Glucose + D-Glucose 6-phosphate (R00839, EC 3.2.1.86). Catalysed by 6-phospho-beta-glucosidase: BCB68_02360; 6-phospho-beta-glucosidase: BCB68_03665.
  Starch <=> Dextrin + Maltose (R02112, EC 3.2.1.1, 3.2.1.133). Catalysed by alpha-amylase: BCB68_06425; cyclomaltodextrinase / maltogenic alpha-amylase / neopullulanase: BCB68_01080, BCB68_04395.
  Maltose => Maltose 6'-phosphate. Protein N(pi)-phospho-L-histidine + Maltose <=> Protein histidine + Maltose 6'-phosphate (R04111, EC 2.7.1.208). Catalysed by alpha-glucoside PTS system EIICB component: BCB68_08275; sugar PTS system EIIA component: BCB68_10070.
  Maltose 6'-phosphate => D-Glucose + D-Glucose 6-phosphate. H2O + Maltose 6'-phosphate <=> D-Glucose + D-Glucose 6-phosphate (R00838, EC 3.2.1.122). Catalysed by maltose-6'-phosphate glucosidase: BCB68_08285.
  Maltose 6'-phosphate => Maltose. Maltose 6'-phosphate + H2O <=> Maltose + Orthophosphate (R10486, EC 3.1.3.90). Catalysed by maltose 6'-phosphate phosphatase: BCB68_08270.
  Maltose => D-Glucose + Amylose. Amylose + n D-Glucose <=> n Maltose (R05196, EC 2.4.1.25). Catalysed by 4-alpha-glucanotransferase: BCB68_08265.
  Cyclomaltodextrin => Maltodextrin. Cyclomaltodextrin + H2O <=> Maltodextrin (R03122, EC 3.2.1.54). Catalysed by cyclomaltodextrinase / maltogenic alpha-amylase / neopullulanase: BCB68_01080, BCB68_04395.
  Maltodextrin => Maltose. Maltodextrin + H2O <=> Maltose (R11262, EC 3.2.1.1, 3.2.1.133). Catalysed by alpha-amylase: BCB68_06425; cyclomaltodextrinase / maltogenic alpha-amylase / neopullulanase: BCB68_01080, BCB68_04395.
  Sucrose => D-Glucose + D-Fructose. Sucrose + H2O <=> D-Fructose + D-Glucose (R00801, EC 3.2.1.26). Catalysed by beta-fructofuranosidase: BCB68_06950.
  D-Fructose => D-Fructose 6-phosphate. ATP + D-Fructose <=> ADP + D-Fructose 6-phosphate (R00760, EC 2.7.1.4). Catalysed by fructokinase: BCB68_00720.
  Sucrose 6-phosphate => D-Fructose + D-Glucose 6-phosphate. Sucrose 6-phosphate + H2O <=> D-Fructose + D-Glucose 6-phosphate (R03921, EC 3.2.1.26). Catalysed by beta-fructofuranosidase: BCB68_06950.

Modules complete in this genome
  Glycogen biosynthesis, glucose-1P => glycogen/starch (M00854)
